Organism: Homo sapiens
Category: Metabolic

Description:
6-Hydroxydodecanoylcarnitine is an acylcarnitine. The general role of acylcarnitines is to transport acyl-groups, organic acids and fatty acids, from the cytoplasm into the mitochondria so that they can be broken down to produce energy. As part of this process, 6-hydroxydodecanoic acid is first transported into the cell via the long-chain fatty acid transport protein 1 (FATP1). Once inside the cell it undergoes a reaction to form an acyl-CoA derivative called 6-hydroxydodecanoyl-CoA. This reaction is facilitated by the long-chain fatty-acid CoA ligase 1 protein, which adds a CoA moiety to appropriate acyl groups. Many acyl-CoA groups will then further react with other zwitterionic compounds such as carnitine (to form acylcarnitines) and amino acids (to form acyl amides). The carnitine needed to form acylcarnitines inside the cell is transported into the cell by the organic cation/carnitine transporter 2. In forming an acylcarnitine derivative, 6-hydroxydodecanoyl-CoA reacts with L-carnitine to form 6-hydroxydodecanoylcarnitine. This reaction is catalyzed by carnitine O-palmitoyltransferase. This enzyme resides in the mitochondrial outer membrane. While this reaction takes place, the 6-hydroxydodecanoylcarnitine is moved into the mitochondrial intermembrane space. Following the reaction, the newly synthesized acylcarnitine is transported into the mitochondrial matrix by a mitochondrial carnitine/acylcarnitine carrier protein found in the mitochondrial inner membrane. Once in the matrix, 6-hydroxydodecanoylcarnitine can react with the carnitine O-palmitoyltransferase 2 enzyme found in the mitochondrial inner membrane to once again form 6-hydroxydodecanoyl-CoA and L-carnitine. 6-Hydroxydodecanoyl-CoA then enters into the mitochondrial beta-oxidation pathway to form aceytl-CoA. Acetyl-CoA can go on to enter the TCA cycle, or it can react with L-carnitine to form L-acetylcarnitine in a reaction catalyzed by Carnitine O-acetyltransferase. This reaction can occur in both directions, and L-acetylcarnitine and CoA can react to form acetyl-CoA and L-carnitine in certain circumstances. Finally, acetyl-CoA in the cytosol can be catalyzed by acetyl-CoA carboxylase 1 to form malonyl-CoA, which inhibits the action of carnitine O-palmitoyltransferase 1, thereby preventing 6-hydroxydodecanoylcarnitine from forming and thereby preventing it from being transported into the mitochondria.

Reactions among these elements:
1. Malonyl-CoA => Acetyl-CoA + Carbon dioxide; catalysed by Malonyl-CoA decarboxylase, mitochondrial (MLYCD)
2. Acetyl-CoA + L-Carnitine <=> L-Acetylcarnitine + Coenzyme A; catalysed by Carnitine O-acetyltransferase (CRAT)
3. L-Acetylcarnitine + L-Carnitine => Acetyl-CoA + Coenzyme A; catalysed by Carnitine O-acetyltransferase (CRAT)
4. Acetyl-CoA => Malonyl-CoA; catalysed by Acetyl-CoA carboxylase 1 (ACACA)

Proteins:
Carnitine O-palmitoyltransferase 1, liver isoform (CPT1A, P50416); Long-chain fatty acid transport protein 1 (SLC27A1, Q6PCB7); Mitochondrial carnitine/acylcarnitine carrier protein (SLC25A20, O43772); Long-chain-fatty-acid--CoA ligase 1 (ACSL1, P33121); Acetyl-CoA carboxylase 1 (ACACA, Q13085); Malonyl-CoA decarboxylase, mitochondrial (MLYCD, O95822); Carnitine O-palmitoyltransferase 2, mitochondrial (CPT2, P23786); Carnitine O-acetyltransferase (CRAT, P43155); Transporter

Genes in the diagram:
SLC22A5

Compounds and other labels in the diagram:
Acetyl-CoA; Adenosine monophosphate; Adenosine triphosphate; Biotin; Carbon dioxide; Coenzyme A; Fatty Acids; L-Acetylcarnitine; L-Carnitine; Magnesium; Malonyl-CoA; Manganese; Pyrophosphate

References:
PMID 1607358, PMID 8584017, PMID 14702039, PMID 12189492, PMID 7892212

Pathway: Acylcarnitine 6-Hydroxydodecanoylcarnitine (SMP0124093, PW125549)